Path2Models BMID000000140718: Chloroalkane and chloroalkene degradation
Organism: Acidovorax citrulli (strain AAC00-1)
9 reactions and 15 genes.
The model assigns no subsystems; reactions are grouped by the KEGG pathway of their KEGG reaction, so a group may be only a fragment of its pathway. Arrows are two-way because the pipeline did not curate directions.

reaction | equation | compartment | EC | gene rule | PMID
Chloroacetic acid halidohydrolase | H(+) + glycolate + Cl(-) <-> chloroacetate + H2O | intracellular | 3.8.1.10, 3.8.1.2, 3.8.1.3, 3.8.1.9 | Aave_2185 or Aave_3493 or Aave_3757 or MetaCyc_GI5W_2213_MONOMER or MetaCyc_GI5W_3533_MONOMER or MetaCyc_GI5W_3802_MONOMER | -
Chloroacetaldehyde:NAD+ oxidoreductase | 2 H(+) + NADH(2-) + chloroacetate <-> chloroacetaldehyde + H2O + NAD(+) | intracellular | 1.2.1.-, 1.2.1.3 | Aave_2256 or Aave_2664 or Aave_2805 or Aave_3230 | -
R05351 | H(+) + NADH(2-) + acetyl-CoA(4-) <-> CoA + oxirane + NAD(+) | intracellular | 1.1.1.- | Aave_0495 or Aave_3418 | -
trans-3-Chloro-2-propene-1-ol:NAD+ oxidoreductase | H(+) + NADH(2-) + trans-3-Chloroallyl aldehyde <-> 3-chloroprop-2-en-1-ol + NAD(+) | intracellular | 1.1.1.1 | Aave_2195 or Aave_3231 | -
cis-3-chloro-2-propene-1-ol:NAD+ oxidoreductase | H(+) + NADH(2-) + cis-3-Chloroallyl aldehyde <-> cis-3-chloroprop-2-en-1-ol + NAD(+) | intracellular | 1.1.1.1 | Aave_2195 or Aave_3231 | -
toluene dioxygenase | 4 H(+) + 3 Cl(-) + glyoxylate + NAD(+) <-> H(+) + NADH(2-) + trichloroethene + H2O + dioxygen | intracellular | 1.14.12.11 | Aave_0167 | -
toluene dioxygenase | 5 H(+) + 2 formate + 3 Cl(-) + NAD(+) <-> H(+) + NADH(2-) + trichloroethene + 2 H2O + dioxygen | intracellular | 1.14.12.11 | Aave_0167 | -
R05237 | H2O + trans-3-Chloroallyl aldehyde <-> 2 H(+) + 3-chloroacrylate | intracellular | 1.2.1.3 | Aave_2256 or Aave_2664 or Aave_2805 or Aave_3230 | -
R05238 | H2O + cis-3-Chloroallyl aldehyde <-> 2 H(+) + cis-3-Chloroacrylic acid | intracellular | 1.2.1.3 | Aave_2256 or Aave_2664 or Aave_2805 or Aave_3230 | -

Genes: Aave_2185, Aave_3493, Aave_3757, MetaCyc_GI5W_2213_MONOMER, MetaCyc_GI5W_3533_MONOMER, MetaCyc_GI5W_3802_MONOMER, Aave_0495, Aave_3418, Aave_2195, Aave_3231, Aave_2256, Aave_2664, Aave_2805, Aave_3230, Aave_0167